One subsystem of EMBL GEMs Corynebacterium vitaeruminis DSM 20294, a genome-scale metabolic model of Corynebacterium vitaeruminis DSM 20294: 41 reactions.
The model file names no subsystems; reactions are grouped by the subsystem or pathway that their identifiers have in BiGG, VMH, KEGG or MetaCyc, so a group may be only a fragment of its pathway.

- 3 Hydroxyphenylacetic acid [extracellular space] <=> 3 Hydroxyphenylacetic acid [periplasm]. 3 hydroxyphenylacetic acid transport via diffusion extracellular to periplasm, no gene assigned.
- L-alanine-D-glutamate-meso-2,6-diaminoheptanedioate [extracellular space] <=> L-alanine-D-glutamate-meso-2,6-diaminoheptanedioate [periplasm]. LalaDgluMdap (tripeptide) transport via diffusion (extracellular to periplasm), no gene assigned.
- L-alanine-D-glutamate-meso-2,6-diaminoheptanedioate-D-alanine [extracellular space] <=> L-alanine-D-glutamate-meso-2,6-diaminoheptanedioate-D-alanine [periplasm]. LalaDgluMdapDala (pentapeptide) transport via diffusion (extracellular to periplasm), no gene assigned.
- Acetate [extracellular space] <=> Acetate [periplasm]. Acetate transport via diffusion (extracellular to periplasm), no gene assigned.
- Adenine [extracellular space] <=> Adenine [periplasm]. Adenine transport via diffusion (extracellular to periplasm), no gene assigned.
- 2-Oxoglutarate [extracellular space] <=> 2-Oxoglutarate [periplasm]. Alpha-ketoglutarate transport via diffusion (extracellular to periplasm), no gene assigned.
- N-Acetyl-D-glucosamine(anhydrous)N-Acetylmuramic acid [extracellular space] <=> N-Acetyl-D-glucosamine(anhydrous)N-Acetylmuramic acid [periplasm]. GlcNAc-anhMurNAc transport via diffusion (extracellular to periplasm), no gene assigned.
- L-Arabinose [extracellular space] <=> L-Arabinose [periplasm]. L-arabinose transport via diffusion (extracellular to periplasm), no gene assigned.
- Arsenite [extracellular space] <=> Arsenite [periplasm]. Arsenite transport via diffusion (extracellular to periplasm), no gene assigned.
- Butanesulfonate [extracellular space] <=> Butanesulfonate [periplasm]. Butanesulfonate transport via diffusion (extracellular to periplasm), no gene assigned.
- Cadmium [extracellular space] <=> Cadmium [periplasm]. Cadmium (Cd+2) transport via diffusion (extracellular to periplasm), no gene assigned.
- Chloride [extracellular space] <=> Chloride [periplasm]. Chloride (Cl-1) transport via diffusion (extracellular to periplasm), no gene assigned.
- L-Carnitine [extracellular space] <=> L-Carnitine [periplasm]. L-carnitine transport via diffusion (extracellular to periplasm), no gene assigned.
- D-Alanine [extracellular space] <=> D-Alanine [periplasm]. D-Alanine transport via diffusion (extracellular to periplasm), no gene assigned.
- Decanoate (n-C10:0) [extracellular space] <=> Decanoate (n-C10:0) [periplasm]. Decanoate transport via diffusion (extracellular to periplasm), no gene assigned.
- D-Lactate [extracellular space] <=> D-Lactate [periplasm]. D-lactate transport via diffusion (extracellular to periplasm), no gene assigned.
- Ethanesulfonate [extracellular space] <=> Ethanesulfonate [periplasm]. Ethanesulfonate transport via diffusion (extracellular to periplasm), no gene assigned.
- D-Galacturonate [extracellular space] <=> D-Galacturonate [periplasm]. D-galacturonate transport via diffusion (extracellular to periplasm), no gene assigned.
- D-Gluconate [extracellular space] <=> D-Gluconate [periplasm]. D-gluconate transport via diffusion (extracellular to periplasm), no gene assigned.
- D-Glucuronate [extracellular space] <=> D-Glucuronate [periplasm]. D-glucuronat transport via diffusion (extracellular to periplasm), no gene assigned.
- Glycine betaine [extracellular space] <=> Glycine betaine [periplasm]. Glycine betaine transport via diffusion (extracellular to periplasm), no gene assigned.
- Glycerol 3-phosphate [extracellular space] <=> Glycerol 3-phosphate [periplasm]. Glycerol-3-phosphate transport via diffusion (extracellular to periplasm), no gene assigned.
- Reduced glutathione [extracellular space] <=> Reduced glutathione [periplasm]. Glutathione transport via diffusion (extracellular to periplasm), no gene assigned.
- H2O [extracellular space] <=> H2O [periplasm]. H2O transport via diffusion (extracellular to periplasm), spontaneous (no gene).
- Hexanoate (n-C6:0) [extracellular space] <=> Hexanoate (n-C6:0) [periplasm]. Hexanoate transport via diffusion (extracellular to periplasm), no gene assigned.
- L-Idonate [extracellular space] <=> L-Idonate [periplasm]. L-idonate transport via diffusion (extracellular to periplasm), no gene assigned.
- Myo-Inositol [extracellular space] <=> Myo-Inositol [periplasm]. Inositol transport via diffusion (extracellular to periplasm), no gene assigned.
- Isethionic acid [extracellular space] <=> Isethionic acid [periplasm]. Isethionate transport via diffusion (extracellular to periplasm), no gene assigned.
- L-Lactate [extracellular space] <=> L-Lactate [periplasm]. L-lactate transport via diffusion (extracellular to periplasm), no gene assigned.
- Methanesulfonate [extracellular space] <=> Methanesulfonate [periplasm]. Methanesulfonate transport via diffusion (extracellular to periplasm), no gene assigned.
- Ammonium [extracellular space] <=> Ammonium [periplasm]. Ammonia transport via diffusion (extracellular to periplasm), spontaneous (no gene).
- Nitrate [extracellular space] <=> Nitrate [periplasm]. Nitrate transport via diffusion (extracellular to periplasm), no gene assigned.
- Octanoate (n-C8:0) [extracellular space] <=> Octanoate (n-C8:0) [periplasm]. Octanoate transport via diffusion (extracellular to periplasm), no gene assigned.
- Phosphate [extracellular space] <=> Phosphate [periplasm]. Phosphate transport via diffusion (extracellular to periplasm), no gene assigned.
- Pyridoxamine [extracellular space] <=> Pyridoxamine [periplasm]. Pyridoxamine transport via diffusion (extracellular), no gene assigned.
- D-Ribose [extracellular space] <=> D-Ribose [periplasm]. Ribose transport via diffusion (extracellular to periplasm), no gene assigned.
- Shikimate [extracellular space] <=> Shikimate [periplasm]. Shikimate transport via diffusion (extracellular to periplasm), no gene assigned.
- Succinate [extracellular space] <=> Succinate [periplasm]. Succinate transport via diffusion (extracellular to periplasm), no gene assigned.
- L-Tyrosine [extracellular space] <=> L-Tyrosine [periplasm]. L-tyrosine transport via diffusion (extracellular to periplasm), no gene assigned.
- Uracil [extracellular space] <=> Uracil [periplasm]. Uracil transport via diffusion (extracellular to periplasm), no gene assigned.
- Zinc [extracellular space] <=> Zinc [periplasm]. Zinc (Zn+2) transport via diffusion (extracellular to periplasm), no gene assigned.

Subsystem: Transport, Outer Membrane Porin